LIPC
Organism: Ovis aries

Receptors in cell-cell communication lists:
1. LRP1: listed by ConnectomeDB2025; inferred from the human pair; PMID 7721852